# DNA replication - Parageobacillus caldoxylosilyticus
KEGG pathway pcal03030
Organism: Parageobacillus caldoxylosilyticus (Prokaryotes > Bacteria > Bacilli > Parageobacillus)
Derived from the reference map by orthology, which does not show that the pathway is active here.
Class: Genetic Information Processing > Replication and repair

Genes:
* ligA (BV455_01448): DNA ligase [K01972; EC 6.5.1.2]
* dnaC_1 (BV455_01808): Replicative DNA helicase [K02314; EC 5.6.2.3]
* dnaG (BV455_02857): DNA primase [K02316; EC 2.7.7.101]
* polA (BV455_02601): DNA polymerase I [K02335; EC 2.7.7.7]
* dnaE (BV455_02585): DNA polymerase III subunit alpha [K02337; EC 2.7.7.7]
* dnaN (BV455_01784): DNA polymerase III subunit beta [K02338; EC 2.7.7.7]
* BV455_02826: DNA polymerase III subunit delta [K02340; EC 2.7.7.7]
* dnaX_1 (BV455_01747): DNA polymerase III subunit tau [K02341; EC 2.7.7.7]
* polC_1 (BV455_00322): DNA polymerase III PolC-type [K02342; EC 2.7.7.7]
* dnaX_2 (BV455_01761): DNA polymerase III subunit tau [K02343; EC 2.7.7.7]
* ssb (BV455_01803): single-strand DNA-binding protein [K03111]
* ssbB (BV455_02083): single-strand DNA-binding protein [K03111]
* BV455_00495: hypothetical protein [K03469; EC 3.1.26.4]
* rnhB (BV455_00668): Ribonuclease HII [K03470; EC 3.1.26.4]
* rnhC (BV455_02640): Ribonuclease HIII [K03471; EC 3.1.26.4]
* polC_2 (BV455_00615): DNA polymerase III PolC-type [K03763; EC 2.7.7.7]
